Lipoprotein biosynthesis (diacylglyceryl transfer) in Arcanobacterium phocae

Class: Protein modification. Proteins placed by automatic annotation (unreviewed entries).

Member: phosphatidylglycerol--prolipoprotein diacylglyceryl transferase (EC 2.5.1.145). Genes: lgt (SAMN04489737_1341, A0A1H2LIY9)
  L-cysteinyl-[prolipoprotein] + a 1,2-diacyl-sn-glycero-3-phospho-(1'-sn-glycerol) = an S-1,2-diacyl-sn-glyceryl-L-cysteinyl-[prolipoprotein] + sn-glycerol 1-phosphate + H(+) [RHEA:56712]
